Pentose and glucuronate interconversion in Salinarimonas soli

Class: Carbohydrate metabolism. Proteins placed by automatic annotation (unreviewed entries).

Member: glucuronate isomerase (EC 5.3.1.12). Genes: uxaC (F0L46_06700, A0A5B2VHE1)
  D-glucuronate = D-fructuronate [RHEA:13049]
  aldehydo-D-galacturonate = keto-D-tagaturonate [RHEA:27702]
Member: mannonate dehydratase (EC 4.2.1.8). Genes: uxuA (F0L46_06690, A0A5B2VG83)
  D-mannonate = 2-dehydro-3-deoxy-D-gluconate + H2O [RHEA:20097]
